Lipoprotein biosynthesis (diacylglyceryl transfer) in Corynebacterium incognitum

Class: Protein modification. Proteins placed by automatic annotation (unreviewed entries).

Member: phosphatidylglycerol--prolipoprotein diacylglyceryl transferase (EC 2.5.1.145). Genes: lgt (H0194_01830, A0A7G7CS74)
  L-cysteinyl-[prolipoprotein] + a 1,2-diacyl-sn-glycero-3-phospho-(1'-sn-glycerol) = an S-1,2-diacyl-sn-glyceryl-L-cysteinyl-[prolipoprotein] + sn-glycerol 1-phosphate + H(+) [RHEA:56712]
